Pathway: Exopolysaccharide biosynthesis - Actinobacillus pleuropneumoniae L20 (serotype 5b)
KEGG pathway apl00543
Organism: Actinobacillus pleuropneumoniae L20 (serotype 5b) (Prokaryotes > Bacteria > other Gammaproteobacteria > Actinobacillus)
Projected from a reference pathway through KEGG orthologs, so not all of it need apply to this organism.
Class: Metabolism > Glycan biosynthesis and metabolism

Extracellular polysaccharides or exopolysaccharides (EPS) are diverse macromolecules synthesized by microorganisms and secreted into the surrounding environment. Major parts of biofilms for bacterial communities are formed by exopolysaccharides, such as colonic acid, alginate, Psl polysaccharide, poly-N-acetyl-glucosamine and vibrio polysaccharide. Other examples of EPSs include amylovoran and stewartan in plant-pathogenic bacteria, as well as industrially used xanthan.

Genes
wecA (APL_1554): putative undecaprenyl-phosphate alpha-N-acetylglucosaminyl 1-phosphate transferase [K02851; EC 2.7.8.33, 2.7.8.35]
wecG (APL_1543): putative UDP-N-acetyl-D-mannosaminuronic acid transferase [K02852; EC 2.4.1.180]
wecF (APL_1545): 4-alpha-L-fucosyltransferase [K12582; EC 2.4.1.325]
pgaC (APL_1923): biofilm PGA synthesis N-glycosyltransferase PgaC [K11936; EC 2.4.1.-]
cysE (APL_1511): serine acetyltransferase [K00640; EC 2.3.1.30]
